Organism: Zea mays Ki3
Source: MaizeGDB_E2P2_Ki3 E2P2 pathway table (computationally predicted pathway/genome database)

Reactions in order:
1. chorismate + L-glutamine => 4-amino-4-deoxychorismate + L-glutamate (EC 2.6.1.85)
   enzyme: aminodeoxychorismate synthase, encoded by Zm00029ab286520
2. 4-amino-4-deoxychorismate => H+ + 4-aminobenzoate + pyruvate (EC 4.1.3.38)
   enzyme: aminodeoxychorismate lyase, encoded by Zm00029ab122070, Zm00029ab201770, Zm00029ab246800

Genes (4): Zm00029ab286520, Zm00029ab122070, Zm00029ab201770, Zm00029ab246800

The pathway described above is: 4-aminobenzoate biosynthesis

Identifier: PWY-6543
Synonyms: pABA biosynthesis I; plastidial PABA biosynthesis; PABA biosynthesis in plastids; p-aminobenzoate biosynthesis I
Pathway class: 4-Aminobenzoate Biosynthesis
Linked pathways: 4-aminobenzoate -> tetrahydrofolate biosynthesis
Evidence in the reference record: experimental

Summary (from the reference record of this pathway):
4-Aminobenzoate is an important metabolic intermediate, leading to the biosynthesis of various products such as folates, ubiquinone (in eukaryotes), and various bacterial antibiotics (e.g.. candicidin). 4-Aminobenzoate is produced from chorismate in two steps. In the first step EC 2.6.1.85, aminodeoxychorismate synthase, synthesizes 4-amino-4-deoxychorismate from chorismate and L-glutamine. The enzyme is composed from two subunit, PabA and PabB (in some organisms they are fused together into a bifunctional protein). PabA functions as a glutaminase, but only when in complex with PabB. PabB is an aminodeoxychorismate synthase that utilizes chorismate, and the nacent ammonia derived from glutamine hydrolysis by PabA, as substrates. In the absence of PabA, PabB can utilize added ammonia (at a reduced rate) to aminate chorismate and produce 4-amino-4-deoxychorismate [PMID 1637823, 2251281]. In the second step EC 4.1.3.38, aminodeoxychorismate lyase (PabC), forms the final product. The reaction involves the elimination of pyruvate from 4-amino-4-deoxychorismate with concomitant aromatization of the cyclohexadiene ring. The enzyme is classified as an α,β-lyase of the fold-type IV family, and requires pyridoxal 5'-phosphate for activity [PMID 11011151].
